A0A3L6EP32
Organism: Zea mays

Receptors in cell-cell communication lists:
- A0A3L6DCB3: listed by PlantPhoneDB; from orthologs
- A0A3L6DCT9: listed by PlantPhoneDB; from orthologs
- A0A3L6DIG4: listed by PlantPhoneDB; from orthologs
- A0A3L6FSD5: listed by PlantPhoneDB; from orthologs
- LOC100193715: listed by PlantPhoneDB; from orthologs
- LOC103639167: listed by PlantPhoneDB; from orthologs
- LOC103645929: listed by PlantPhoneDB; from orthologs